Organism: Brachybacterium nesterenkovii. Proteins placed by automatic annotation (unreviewed entries).

Sub-pathway: L-homoserine from L-aspartate
Step 1 of 3: aspartate kinase (EC 2.7.2.4). Genes: FM110_04980 (A0A1X6WXE1)
  L-aspartate + ATP = 4-phospho-L-aspartate + ADP [RHEA:23776]
Step 2 of 3: aspartate-semialdehyde dehydrogenase (EC 1.2.1.11). Genes: asd (FM110_04975, A0A1X6WXQ8)
  L-aspartate 4-semialdehyde + phosphate + NADP(+) = 4-phospho-L-aspartate + NADPH + H(+) [RHEA:24284]
Step 3 of 3: homoserine dehydrogenase (EC 1.1.1.3). Genes: FM110_10525 (A0A1X6X4N9)
  L-homoserine + NAD(+) = L-aspartate 4-semialdehyde + NADH + H(+) [RHEA:15757]
  L-homoserine + NADP(+) = L-aspartate 4-semialdehyde + NADPH + H(+) [RHEA:15761]

Sub-pathway: O-acetyl-L-homoserine from L-homoserine
Step 1 of 1: homoserine O-acetyltransferase (EC 2.3.1.31). Genes: metXA (FM110_03565, A0A1X6WVI6)
  L-homoserine + acetyl-CoA = O-acetyl-L-homoserine + CoA [RHEA:13701]

Pathway: L-methionine biosynthesis via de novo pathway (amino-acid biosynthesis) in Brachybacterium nesterenkovii.
